One subsystem of EMBL GEMs Bacillus mannanilyticus JCM 10596, a genome-scale metabolic model of Bacillus mannanilyticus JCM 10596: 13 reactions and 15 genes.
The model file names no subsystems; reactions are grouped by the subsystem or pathway that their identifiers have in BiGG, VMH, KEGG or MetaCyc, so a group may be only a fragment of its pathway.

1. Alanyl aminopeptidase (cys-gly), EC 3.4.13.18
   Cys-Gly + H2O -> L-Cysteine + Glycine  (cytosol)
   Genes: WP_025026619.1

2. Cysteine synthase  Thiosulfate, EC 2.5.1.47, 2.5.1.49, 4.2.99.8
   O-Acetyl-L-serine + Reduced thioredoxin + Thiosulfate <-> Acetate + L-Cysteine + H+ + Sulfite + Oxidized thioredoxin  (cytosol)
   Genes: WP_025028145.1

3. Cysteine Desulfhydrase, EC 4.4.1.8
   L-Cysteine + H2O -> Hydrogen sulfide + Ammonium + Pyruvate  (cytosol)
   Genes: WP_051541231.1 or WP_081791869.1

4. Cysteine synthase, EC 2.5.1.65
   O-Acetyl-L-serine + Hydrogen sulfide -> Acetate + L-Cysteine + H+  (cytosol)
   Genes: WP_025027067.1

5. Cysteine desulfurase
   L-Cysteine -> L-Alanine + Sulfur  (cytosol)
   Genes: WP_025026619.1

6. Cysteine transaminase, EC 2.6.1.3
   2-Oxoglutarate + L-Cysteine <-> L-Glutamate + Mercaptopyruvate  (cytosol)
   Genes: WP_025026558.1

7. Cysteine synthase, EC 2.5.1.47, 2.5.1.65
   O-Acetyl-L-serine + Hydrogen sulfide -> Acetate + L-Cysteine  (cytosol)
   Genes: WP_025028145.1

8. Sulfate adenyltransferase, EC 2.7.7.4
   ATP + GTP + H2O + Sulfate -> Adenosine 5'-phosphosulfate + GDP + Phosphate + Diphosphate  (cytosol)
   Genes: WP_025028108.1

9. Adenylyl-sulfate kinase, EC 2.7.1.25
   Adenosine 5'-phosphosulfate + ATP -> ADP + H+ + 3'-Phosphoadenylyl sulfate  (cytosol)
   Genes: WP_025025724.1 or WP_025026238.1

10. Phosphoadenylyl-sulfate reductase (thioredoxin), EC 1.8.4.8
   3'-Phosphoadenylyl sulfate + Reduced thioredoxin -> 2 H+ + Adenosine 3',5'-bisphosphate + Sulfite + Oxidized thioredoxin  (cytosol)
   Genes: WP_025025764.1 or WP_025026240.1 or WP_025026433.1

11. 3',5'-bisphosphate nucleotidase, EC 3.1.3.7
   H2O + Adenosine 3',5'-bisphosphate -> AMP + Phosphate  (cytosol)

12. Serine O-acetyltransferase, EC 2.3.1.30
   Acetyl-CoA + L-Serine <-> O-Acetyl-L-serine + CoA  (cytosol)
   Genes: WP_025028124.1 or WP_025028366.1

13. O-acetyl-L-serine sulfhydrylase, EC 2.5.1.47
   O-Acetyl-L-serine + Thiosulfate -> Acetate + S-Sulfo-L-cysteine  (cytosol)
   Genes: WP_025028145.1 or WP_025028351.1

Genes: WP_025025724.1, WP_025026238.1, WP_025028145.1, WP_025026619.1, WP_051541231.1, WP_081791869.1, WP_025027067.1, WP_025026558.1, WP_025025764.1, WP_025026240.1, WP_025026433.1, WP_025028108.1, WP_025028124.1, WP_025028366.1, WP_025028351.1

Subsystem: Cysteine Metabolism